MapMan bin: Photosynthesis > calvin cycle > glyceraldehyde 3-phosphate dehydrogenase
Species: Solanum lycopersicum
Database: MapMan bin assignment (PLAZA 5.0)
Identifier: 1.2.3
Parent bin: Photosynthesis > calvin cycle

Genes assigned to this bin (4):
- LOC101253541 (glyceraldehyde-3-phosphate dehydrogenase A, chloroplastic-like)
- LOC101264004 (glyceraldehyde-3-phosphate dehydrogenase B, chloroplastic)
- LOC101266713 (glyceraldehyde-3-phosphate dehydrogenase A, chloroplastic)
- Solyc12g094640.3
